A KEGG organism pathway
Organism: Alistipes senegalensis (Prokaryotes > Bacteria > Bacteroidota > Alistipes)
Derived from the reference map by orthology, which does not show that the pathway is active here.
Only part of this genome's gene assignments is listed here.

Reactions
- L-Tyrosine => L-Tyrosyl-tRNA(Tyr). ATP + L-Tyrosine + tRNA(Tyr) <=> AMP + Diphosphate + L-Tyrosyl-tRNA(Tyr) (R02918, EC 6.1.1.1). Catalysed by tyrosyl-tRNA synthetase: tyrS (NQ519_08620).
- L-Alanine => L-Alanyl-tRNA. ATP + L-Alanine + tRNA(Ala) <=> AMP + Diphosphate + L-Alanyl-tRNA (R03038, EC 6.1.1.7). Catalysed by alanyl-tRNA synthetase: alaS (NQ519_14140).
- L-Arginine => L-Arginyl-tRNA(Arg). ATP + L-Arginine + tRNA(Arg) <=> AMP + Diphosphate + L-Arginyl-tRNA(Arg) (R03646, EC 6.1.1.19). Catalysed by arginyl-tRNA synthetase: argS (NQ519_00080).
- L-Asparagine => L-Asparaginyl-tRNA(Asn). ATP + L-Asparagine + tRNA(Asn) <=> AMP + Diphosphate + L-Asparaginyl-tRNA(Asn) (R03648, EC 6.1.1.22). Catalysed by asparaginyl-tRNA synthetase: asnS (NQ519_02460).
- L-Cysteine => L-Cysteinyl-tRNA(Cys). ATP + L-Cysteine + tRNA(Cys) <=> AMP + Diphosphate + L-Cysteinyl-tRNA(Cys) (R03650, EC 6.1.1.16). Catalysed by cysteinyl-tRNA synthetase: cysS (NQ519_10690).
- Glycine => Glycyl-tRNA(Gly). ATP + Glycine + tRNA(Gly) <=> AMP + Diphosphate + Glycyl-tRNA(Gly) (R03654, EC 6.1.1.14). Catalysed by glycyl-tRNA synthetase: NQ519_11085.
- L-Histidine => L-Histidyl-tRNA(His). ATP + L-Histidine + tRNA(His) <=> AMP + Diphosphate + L-Histidyl-tRNA(His) (R03655, EC 6.1.1.21). Catalysed by histidyl-tRNA synthetase: hisS (NQ519_14960).
- L-Isoleucine => L-Isoleucyl-tRNA(Ile). ATP + L-Isoleucine + tRNA(Ile) <=> AMP + Diphosphate + L-Isoleucyl-tRNA(Ile) (R03656, EC 6.1.1.5). Catalysed by isoleucyl-tRNA synthetase: ileS (NQ519_02245).
- L-Leucine => L-Leucyl-tRNA. ATP + L-Leucine + tRNA(Leu) <=> AMP + Diphosphate + L-Leucyl-tRNA (R03657, EC 6.1.1.4). Catalysed by leucyl-tRNA synthetase: leuS (NQ519_05750).
- L-Lysine => L-Lysyl-tRNA. ATP + L-Lysine + tRNA(Lys) <=> AMP + Diphosphate + L-Lysyl-tRNA (R03658, EC 6.1.1.6). Catalysed by lysyl-tRNA synthetase, class II: lysS (NQ519_05525).
- L-Methionine => L-Methionyl-tRNA. ATP + L-Methionine + tRNA(Met) <=> AMP + Diphosphate + L-Methionyl-tRNA (R03659, EC 6.1.1.10). Catalysed by methionyl-tRNA synthetase: metG (NQ519_06910).
- L-Methionyl-tRNA + 10-Formyltetrahydrofolate <=> Tetrahydrofolate + N-Formylmethionyl-tRNA (R03940, EC 2.1.2.9). Catalysed by methionyl-tRNA formyltransferase: fmt (NQ519_16005).
- L-Phenylalanine => L-Phenylalanyl-tRNA(Phe). ATP + L-Phenylalanine + tRNA(Phe) <=> AMP + Diphosphate + L-Phenylalanyl-tRNA(Phe) (R03660, EC 6.1.1.20). Catalysed by phenylalanyl-tRNA synthetase alpha chain: pheS (NQ519_06945); phenylalanyl-tRNA synthetase beta chain: pheT (NQ519_15070).
- L-Proline => L-Prolyl-tRNA(Pro). ATP + L-Proline + tRNA(Pro) <=> AMP + Diphosphate + L-Prolyl-tRNA(Pro) (R03661, EC 6.1.1.15). Catalysed by prolyl-tRNA synthetase: proS (NQ519_05280).
- L-Serine => L-Seryl-tRNA(Ser). ATP + L-Serine + tRNA(Ser) <=> AMP + Diphosphate + L-Seryl-tRNA(Ser) (R03662, EC 6.1.1.11). Catalysed by seryl-tRNA synthetase: serS (NQ519_10735).
- L-Threonine => L-Threonyl-tRNA(Thr). ATP + L-Threonine + tRNA(Thr) <=> AMP + Diphosphate + L-Threonyl-tRNA(Thr) (R03663, EC 6.1.1.3). Catalysed by threonyl-tRNA synthetase: thrS (NQ519_08670).
- L-Tryptophan => L-Tryptophanyl-tRNA(Trp). ATP + L-Tryptophan + tRNA(Trp) <=> AMP + Diphosphate + L-Tryptophanyl-tRNA(Trp) (R03664, EC 6.1.1.2). Catalysed by tryptophanyl-tRNA synthetase: trpS (NQ519_02180).
- L-Aspartate => L-Aspartyl-tRNA(Asp). tRNA(Asp) + L-Aspartate + ATP <=> L-Aspartyl-tRNA(Asp) + Diphosphate + AMP (R05577, EC 6.1.1.12). Catalysed by aspartyl-tRNA synthetase: aspS (NQ519_10640).
- L-Glutamate => L-Glutamyl-tRNA(Glu). tRNA(Glu) + L-Glutamate + ATP <=> L-Glutamyl-tRNA(Glu) + Diphosphate + AMP (R05578, EC 6.1.1.17). Catalysed by glutamyl-tRNA synthetase: gltX (NQ519_00915).
- L-Serine => L-Seryl-tRNA(Sec). ATP + L-Serine + tRNA(Sec) <=> AMP + Diphosphate + L-Seryl-tRNA(Sec) (R08218, EC 6.1.1.11). Catalysed by seryl-tRNA synthetase: serS.

Other genes on the map
- NQ519_09440: tRNA-Asn [K14220]
- NQ519_15935: tRNA-Asp [K14221]
- NQ519_10965: tRNA-Phe [K14231]

This pathway is Aminoacyl-tRNA biosynthesis - Alistipes senegalensis.
KEGG pathway asen00970
Class: Genetic Information Processing > Translation
